A KEGG organism pathway
Organism: Gymnogyps californianus (California condor) (Eukaryotes > Animals > Birds > Accipitriformes)
Projected from a reference pathway through KEGG orthologs, so not all of it need apply to this organism.

Interactions and regulation (reference wiring, genes placed by orthology)
Key: -> activation, -| inhibition, => induced expression, =| repressed expression, --- binding, -+- dissociation, ..> indirect effect, -/- lost interaction, ... state change.
Leukotriene B4/8(S)-HETE -> PPARA (phosphorylation)
9-cis-Retinoic acid -> RXRA/RXRG (phosphorylation)
the complex of PPARA + RXRA/RXRG => HMGCS2/HMGCS1/127028155 [HMGCS]; APOA1; APOC3; APOA5; PLTP; ME1/ME3; SCD5/SCD; FADS2; 127029908 [CYP7A1]; 127013785 [CYP8B1]; NR1H3; DBI; FABP1; SLC27A4/SLC27A1; LPL; ACSL1 group (ACSL1, ACSL5, ACSL4, ACSL3, ACSL6, ACSBG1, ACSBG2); EHHADH; ACAA1; SCP2; ACOX3/ACOX1/ACOX2; CPT1A; CPT2; ACADM/127027978 [ACADM]; ANGPTL4
the complex of PPARD + RXRA/RXRG => FABP3; CPT1A; ACADL; LPL; ACOX3/ACOX1/ACOX2; ANGPTL4; ILK; PDPK1; UBB/127022943 [UBB_C]
9(S)-HODE/13(S)-HODE -> PPARG (phosphorylation)
the complex of PPARG + RXRA/RXRG => SCD5/SCD; NR1H3; 127018337 [CYP27A1]; SLC27A4/SLC27A1; CD36; LPL; ACSL1 group; CPT1A; ANGPTL4; PLIN1/PLIN2; 127012558 [FABP4]; ADIPOQ; SORBS1; 127021511 [MMP1]; PCK1; 127027806 [AQP7]/127028176 [AQP7]; GK

Genes
CD36 (127029558): platelet glycoprotein 4 [K06259]
SLC27A4 (127023623): long-chain fatty acid transport protein 4 [K08745; EC 6.2.1.-]
SLC27A1 (127028743): long-chain fatty acid transport protein 1 [K08745; EC 6.2.1.-]
SLC27A2 (127020738): long-chain fatty acid transport protein 2 isoform X1 [K08746; EC 6.2.1.-, 6.2.1.3]
127027160: long-chain fatty acid transport protein 6-like isoform X1 [K08749]
127027161: long-chain fatty acid transport protein 6-like [K08749]
FABP1 (127016222): fatty acid-binding protein, liver [K08750]
FABP2 (127016165): fatty acid-binding protein, intestinal [K08751]
FABP3 (127025049): fatty acid-binding protein, heart [K08752]
127012558: fatty acid-binding protein, adipocyte isoform X1 [K08753]
FABP6 (127022020): gastrotropin isoform X1 [K08755]
FABP7 (127014465): fatty acid-binding protein, brain [K08756]
PPARA (127020934): peroxisome proliferator-activated receptor alpha [K07294]
RXRA (127023616): retinoic acid receptor RXR-alpha [K08524]
RXRG (127018917): retinoic acid receptor RXR-gamma isoform X1 [K08526]
PPARD (127026169): peroxisome proliferator-activated receptor delta isoform X1 [K04504]
PPARG (127021597): peroxisome proliferator-activated receptor gamma isoform X1 [K08530]
HMGCS2 (127018911): hydroxymethylglutaryl-CoA synthase, mitochondrial [K01641; EC 2.3.3.10]
HMGCS1 (127027425): hydroxymethylglutaryl-CoA synthase, cytoplasmic [K01641; EC 2.3.3.10]
127028155: hydroxymethylglutaryl-CoA synthase, cytoplasmic-like isoform X1 [K01641; EC 2.3.3.10]
APOA1 (127025739): apolipoprotein A-I [K08757]
APOC3 (127025742): LOW QUALITY PROTEIN: apolipoprotein C-III [K08759]
APOA5 (127025736): apolipoprotein A-V [K09025]
PLTP (127023256): phospholipid transfer protein [K08761]
ME1 (127014277): NADP-dependent malic enzyme [K00029; EC 1.1.1.40]
ME3 (127017522): NADP-dependent malic enzyme, mitochondrial [K00029; EC 1.1.1.40]
FADS2 (127016608): acyl-CoA 6-desaturase [K10226; EC 1.14.19.3]
SCD5 (127015672): stearoyl-CoA desaturase 5 [K00507; EC 1.14.19.1]
SCD (127017920): LOW QUALITY PROTEIN: stearoyl-CoA desaturase [K00507; EC 1.14.19.1]
127029908: cytochrome P450 7A1 [K00489; EC 1.14.14.23]
127013785: 5-beta-cholestane-3-alpha,7-alpha-diol 12-alpha-hydroxylase [K07431; EC 1.14.14.139]
NR1H3 (127016452): LOW QUALITY PROTEIN: oxysterols receptor LXR-alpha [K08536]
127018337: sterol 26-hydroxylase, mitochondrial [K00488; EC 1.14.15.15]
DBI (127018407): acyl-CoA-binding protein [K08762]
LPL (127027142): lipoprotein lipase isoform X1 [K01059; EC 3.1.1.34]
ACSL1 (127015570): long-chain-fatty-acid--CoA ligase 1 isoform X1 [K01897; EC 6.2.1.3]
ACSL5 (127017569): long-chain-fatty-acid--CoA ligase 5 isoform X1 [K01897; EC 6.2.1.3]
ACSL4 (127019553): long-chain-fatty-acid--CoA ligase 4 isoform X1 [K01897; EC 6.2.1.3]
ACSL3 (127020010): fatty acid CoA ligase Acsl3 [K01897; EC 6.2.1.3]
ACSL6 (127021788): long-chain-fatty-acid--CoA ligase 6 isoform X1 [K01897; EC 6.2.1.3]
ACSBG1 (127020429): long-chain-fatty-acid--CoA ligase ACSBG1 isoform X1 [K15013; EC 6.2.1.3]
ACSBG2 (127025473): long-chain-fatty-acid--CoA ligase ACSBG2 [K15013; EC 6.2.1.3]
EHHADH (127020128): peroxisomal bifunctional enzyme [K07514; EC 4.2.1.17, 1.1.1.35, 5.3.3.8]
ACAA1 (127012854): 3-ketoacyl-CoA thiolase, peroxisomal [K07513; EC 2.3.1.16]
SCP2 (127019220): sterol carrier protein 2 isoform X1 [K08764; EC 2.3.1.176]
ACOX3 (127015548): peroxisomal acyl-coenzyme A oxidase 3 [K00232; EC 1.3.3.6]
ACOX1 (127024013): peroxisomal acyl-coenzyme A oxidase 1 isoform X1 [K00232; EC 1.3.3.6]
ACOX2 (127021570): peroxisomal acyl-coenzyme A oxidase 2 [K10214; EC 1.17.99.3]
CPT1A (127017129): LOW QUALITY PROTEIN: carnitine O-palmitoyltransferase 1, liver isoform [K08765; EC 2.3.1.21]
CPT2 (127018860): LOW QUALITY PROTEIN: carnitine O-palmitoyltransferase 2, mitochondrial [K08766; EC 2.3.1.21]
ACADL (127018295): long-chain specific acyl-CoA dehydrogenase, mitochondrial [K00255; EC 1.3.8.8]
ACADM (127018837): medium-chain specific acyl-CoA dehydrogenase, mitochondrial isoform X1 [K00249; EC 1.3.8.7]
127027978: medium-chain specific acyl-CoA dehydrogenase, mitochondrial isoform X1 [K00249; EC 1.3.8.7]
ANGPTL4 (127025641): angiopoietin-related protein 4 [K08767]
SORBS1 (127018078): sorbin and SH3 domain-containing protein 1 [K06086]
PLIN1 (127020683): perilipin-1 [K08768]
PLIN2 (127027124): perilipin-2 isoform X1 [K17284]
ADIPOQ (127020072): adiponectin [K07296]
127021511: interstitial collagenase-like [K01388; EC 3.4.24.7]
ILK (127019848): LOW QUALITY PROTEIN: integrin-linked protein kinase [K06272; EC 2.7.11.1]
PDPK1 (127022208): 3-phosphoinositide-dependent protein kinase 1 [K06276; EC 2.7.11.1]
127022943: polyubiquitin-B [K08770]
UBB (127024420): polyubiquitin-B [K08770]
PCK1 (127023367): phosphoenolpyruvate carboxykinase, cytosolic [GTP] [K01596; EC 4.1.1.32]
GK (127029337): glycerol kinase [K00864; EC 2.7.1.30]
127027806: aquaporin-7-like [K08771]
127028176: LOW QUALITY PROTEIN: aquaporin-7-like [K08771]

Name of this pathway: PPAR signaling pathway - Gymnogyps californianus (California condor)
KEGG pathway gcl03320
Class: Organismal Systems > Endocrine system

Peroxisome proliferator-activated receptors (PPARs) are nuclear hormone receptors that are activated by fatty acids and their derivatives. PPAR has three subtypes (PPARalpha, beta/delta, and gamma) showing different expression patterns in vertebrates. Each of them is encoded in a separate gene and binds fatty acids and eicosanoids. PPARalpha plays a role in the clearance of circulating or cellular lipids via the regulation of gene expression involved in lipid metabolism in liver and skeletal muscle. PPARbeta/delta is involved in lipid oxidation and cell proliferation. PPARgamma promotes adipocyte differentiation to enhance blood glucose uptake.
